Myo-inositol biosynthesis in Oryza rufipogon

Class: Polyol metabolism. Proteins placed by automatic annotation (unreviewed entries).

Sub-pathway: myo-inositol from D-glucose 6-phosphate
Step 1 of 2: inositol-3-phosphate synthase (EC 5.5.1.4). Genes: ORUFI03G06660 (A0A0E0NQW3), ORUFI10G08110 (A0A0E0QY95)
  D-glucose 6-phosphate = 1D-myo-inositol 3-phosphate [RHEA:10716]
Step 2 of 2: inositol-phosphate phosphatase (EC 3.1.3.25). Genes: ORUFI02G05450 (A0A0E0NAG1), ORUFI03G25200 (A0A0E0NXN7)
  a myo-inositol phosphate + H2O = myo-inositol + phosphate [RHEA:24056]
